Organism: Oryza punctata
Source: PlantRegMap
Method: promoter scan with the factor's binding motif, no further support

Genes with the motif in their promoter (1367):
OPUNC02G32470 OPUNC06G24520 OPUNC01G14860 OPUNC03G23760 OPUNC04G03300 OPUNC11G07720 OPUNC01G12450 OPUNC02G14020 OPUNC06G14060 OPUNC05G22940 OPUNC03G05110 EPlOPUG00000000456 OPUNC01G35570 OPUNC10G10770 OPUNC02G07050 OPUNC02G10150 OPUNC03G00610 OPUNC02G14000 OPUNC07G02640 OPUNC03G04800 OPUNC01G11280 OPUNC03G31920 OPUNC09G06420 OPUNC02G14550 OPUNC01G20150
EPlOPUG00000001256 OPUNC08G20320 OPUNC01G24700 OPUNC07G19530 OPUNC01G04210 OPUNC01G11380 OPUNC02G07160 OPUNC11G08790 OPUNC03G28910 OPUNC05G15960 OPUNC07G15700 EPlOPUG00000000749 OPUNC02G35010 OPUNC06G18470 OPUNC03G02530 OPUNC01G10710 OPUNC11G07380 EPlOPUG00000004213 OPUNC03G04030 OPUNC12G13450 OPUNC02G26750 OPUNC01G03920 OPUNC04G26670 OPUNC03G00690 OPUNC01G36040
OPUNC04G15210 OPUNC08G01240 OPUNC10G01900 OPUNC01G44210 EPlOPUG00000004383 EPlOPUG00000002102 OPUNC08G20930 OPUNC01G00920 EPlOPUG00000002661 EPlOPUG00000003410 OPUNC04G13110 EPlOPUG00000004673 OPUNC12G07000 OPUNC03G14150 EPlOPUG00000000698 OPUNC01G42760 EPlOPUG00000002442 OPUNC06G04980 OPUNC10G04740 OPUNC02G29170 OPUNC03G11170 OPUNC04G12760 OPUNC02G17470 EPlOPUG00000002823 OPUNC10G04410
EPlOPUG00000002682 OPUNC01G01650 OPUNC09G04480 OPUNC03G07150 OPUNC03G25280 EPlOPUG00000001214 OPUNC10G01490 OPUNC04G24540 OPUNC01G15050 EPlOPUG00000001676 OPUNC07G22080 OPUNC01G25130 OPUNC09G12140 OPUNC08G09380 OPUNC06G06290 EPlOPUG00000000754 OPUNC04G27740 EPlOPUG00000003968 OPUNC06G06030 OPUNC09G18300 OPUNC04G02350 OPUNC03G24360 OPUNC03G30770 OPUNC04G22290 OPUNC06G03960
EPlOPUG00000000805 OPUNC01G36130 EPlOPUG00000004476 OPUNC01G22580 OPUNC10G04210 OPUNC11G13710 OPUNC01G39430 OPUNC04G11380 OPUNC12G11080 OPUNC08G21650 OPUNC11G19530 OPUNC07G08870 OPUNC02G23050 OPUNC08G03100 OPUNC07G23970 OPUNC02G30760 OPUNC07G12940 EPlOPUG00000002393 OPUNC01G10860 OPUNC11G16900 OPUNC05G12550 OPUNC02G27720 OPUNC03G16660 OPUNC05G09770 OPUNC10G17440
OPUNC11G03650 OPUNC09G03540 OPUNC03G28320 OPUNC03G07060 OPUNC12G01100 OPUNC01G37490 OPUNC06G24310 OPUNC01G26290 OPUNC11G04930 OPUNC01G16600 OPUNC05G04670 OPUNC12G17700 OPUNC08G06250 EPlOPUG00000000796 EPlOPUG00000002963 OPUNC11G06520 EPlOPUG00000000992 EPlOPUG00000003011 OPUNC05G11500 OPUNC03G17820 OPUNC10G18180 OPUNC07G23650 OPUNC12G08660 OPUNC03G24130 OPUNC12G01770
OPUNC03G15710 OPUNC07G14770 OPUNC12G15940 OPUNC11G14650 OPUNC05G22640 OPUNC02G16140 OPUNC11G05360 OPUNC09G12240 OPUNC06G10050 OPUNC01G40270 OPUNC12G11260 OPUNC06G20350 OPUNC03G17760 OPUNC01G37300 EPlOPUG00000002004 OPUNC02G30300 OPUNC10G06180 OPUNC02G00960 OPUNC05G14160 OPUNC01G39120 OPUNC04G14530 OPUNC05G09940 OPUNC04G06130 OPUNC03G22480 OPUNC06G04790
OPUNC02G32150 OPUNC03G33210 OPUNC04G13960 OPUNC09G02490 OPUNC06G05120 OPUNC10G05580 OPUNC12G10910 OPUNC03G22300 OPUNC12G17290 OPUNC02G28140 OPUNC05G14700 OPUNC07G25180 OPUNC06G20210 OPUNC06G21980 OPUNC07G12780 OPUNC02G11280 OPUNC03G33690 OPUNC04G22570 OPUNC09G10430 OPUNC04G02180 OPUNC01G01510 OPUNC01G41940 OPUNC06G25660 OPUNC02G12910 OPUNC12G16230
OPUNC02G29370 OPUNC07G02960 OPUNC03G17580 OPUNC03G22020 OPUNC05G18470 OPUNC01G40910 OPUNC01G20020 OPUNC09G08060 OPUNC07G05410 EPlOPUG00000000908 OPUNC04G00570 OPUNC03G35540 OPUNC06G09070 OPUNC07G02220 OPUNC01G44290 OPUNC09G18750 EPlOPUG00000003098 OPUNC11G19370 OPUNC02G17270 EPlOPUG00000001714 OPUNC02G02950 OPUNC06G22410 OPUNC03G38780 OPUNC03G11000 OPUNC08G04760
EPlOPUG00000000975 OPUNC07G15750 OPUNC02G07470 EPlOPUG00000002486 OPUNC04G10710 OPUNC06G21780 OPUNC05G06130 OPUNC11G12060 OPUNC09G01190 EPlOPUG00000001167 OPUNC10G15270 OPUNC08G08180 OPUNC02G06480 OPUNC03G32080 OPUNC09G04550 OPUNC09G17760 OPUNC08G11550 OPUNC03G30920 OPUNC04G08220 EPlOPUG00000000158 OPUNC02G05180 OPUNC05G09040 OPUNC07G13630 OPUNC04G08600 OPUNC10G09110
OPUNC06G10310 OPUNC01G44160 OPUNC01G23150 OPUNC08G18300 OPUNC11G12240 OPUNC04G02110 EPlOPUG00000001572 OPUNC11G07050 OPUNC01G02500 OPUNC06G03480 OPUNC01G44340 OPUNC04G04600 OPUNC03G34670 OPUNC02G32790 EPlOPUG00000001554 OPUNC08G02320 OPUNC07G16660 OPUNC05G01160 OPUNC03G00140 OPUNC05G23620 OPUNC05G21070 OPUNC11G03130 OPUNC10G01570 EPlOPUG00000001660 OPUNC12G08070
OPUNC01G10470 OPUNC12G17320 EPlOPUG00000002353 OPUNC11G10350 OPUNC12G18350 EPlOPUG00000002029 OPUNC04G22350 OPUNC10G11300 OPUNC06G14070 OPUNC05G07480 OPUNC10G14070 OPUNC07G17460 EPlOPUG00000000501 OPUNC02G31670 OPUNC11G08530 OPUNC02G16500 OPUNC10G17790 EPlOPUG00000002906 OPUNC07G03170 OPUNC12G03500 OPUNC04G18110 OPUNC01G22470 OPUNC01G37790 OPUNC12G02610 OPUNC11G19590
OPUNC01G17690 OPUNC03G18360 OPUNC11G19810 OPUNC10G16400 OPUNC01G27380 OPUNC08G09610 EPlOPUG00000000561 OPUNC12G03120 OPUNC05G04720 OPUNC03G24780 EPlOPUG00000002403 OPUNC08G10360 OPUNC01G39130 OPUNC05G10510 OPUNC05G07060 OPUNC05G02340 EPlOPUG00000001547 EPlOPUG00000001582 EPlOPUG00000001609 OPUNC03G38240 OPUNC09G08550 OPUNC07G12370 OPUNC11G06060 OPUNC02G32600 OPUNC01G22900
OPUNC12G13920 OPUNC02G06510 OPUNC11G18970 OPUNC12G09360 OPUNC01G10800 OPUNC05G13880 OPUNC07G13860 EPlOPUG00000003757 EPlOPUG00000001616 OPUNC03G17630 OPUNC08G17020 OPUNC06G03010 EPlOPUG00000003521 OPUNC10G01840 EPlOPUG00000003520 OPUNC03G05120 OPUNC10G07930 EPlOPUG00000000157 OPUNC02G08480 OPUNC06G04730 OPUNC12G13230 OPUNC03G33380 OPUNC01G15780 OPUNC02G01040 OPUNC08G21390
EPlOPUG00000002242 OPUNC03G10100 OPUNC06G25060 EPlOPUG00000001171 OPUNC03G29450 OPUNC03G07960 OPUNC03G09940 OPUNC08G18160 OPUNC02G16880 OPUNC08G13710 EPlOPUG00000003396 OPUNC12G01960 OPUNC02G05880 OPUNC02G07990 OPUNC06G01620 OPUNC09G10740 OPUNC01G09560 OPUNC05G23380 OPUNC08G04150 EPlOPUG00000004250 OPUNC01G29580 OPUNC07G11050 EPlOPUG00000004430 EPlOPUG00000004255 OPUNC04G16970
OPUNC05G09120 OPUNC01G01360 OPUNC09G18570 OPUNC02G12150 OPUNC04G11310 EPlOPUG00000002997 OPUNC11G17450 OPUNC07G20670 OPUNC02G26570 OPUNC07G07430 OPUNC05G15130 EPlOPUG00000005196 OPUNC04G10700 OPUNC03G01350 OPUNC09G00620 EPlOPUG00000001255 OPUNC08G19160 EPlOPUG00000004249 OPUNC10G12820 OPUNC08G11010 OPUNC07G04920 EPlOPUG00000000690 OPUNC06G18100 EPlOPUG00000000012 OPUNC09G15240
OPUNC03G29530 OPUNC06G06360 OPUNC02G05780 OPUNC07G19350 OPUNC01G21430 OPUNC07G09830 EPlOPUG00000000557 OPUNC01G38100 OPUNC01G09030 EPlOPUG00000003874 OPUNC04G00400 OPUNC05G17760 OPUNC02G06890 OPUNC03G29410 OPUNC05G16800 OPUNC10G13050 OPUNC09G07950 OPUNC02G34660 OPUNC05G22120 OPUNC04G23000 OPUNC05G15660 OPUNC09G02670 OPUNC01G13790 OPUNC04G21640 OPUNC10G08270
OPUNC02G03630 OPUNC09G05080 OPUNC05G05220 OPUNC11G11750 OPUNC03G01370 OPUNC05G25310 EPlOPUG00000000687 EPlOPUG00000004593 EPlOPUG00000000734 OPUNC03G35070 OPUNC05G01230 OPUNC08G08120 OPUNC02G18200 OPUNC01G34580 EPlOPUG00000005070 OPUNC05G00210 OPUNC02G29040 OPUNC11G04610 OPUNC11G16080 OPUNC07G00140 OPUNC03G36910 OPUNC10G06880 OPUNC09G04060 OPUNC12G06580 OPUNC06G03730
OPUNC03G25920 OPUNC07G08880 OPUNC03G00250 OPUNC05G11010 OPUNC05G12560 OPUNC03G31620 OPUNC01G00970 OPUNC10G14090 OPUNC02G12350 OPUNC05G12540 OPUNC06G21860 OPUNC01G29000 OPUNC01G00910 EPlOPUG00000000047 EPlOPUG00000004729 OPUNC03G36260 OPUNC05G14570 OPUNC12G05700 OPUNC07G01340 OPUNC03G24390 OPUNC03G19720 OPUNC05G18590 OPUNC01G33410 OPUNC11G01810 OPUNC07G06830
OPUNC03G30800 OPUNC01G19190 OPUNC06G20520 EPlOPUG00000000170 EPlOPUG00000004788 OPUNC04G01510 OPUNC07G05830 OPUNC01G00620 OPUNC08G03580 OPUNC11G10970 OPUNC03G17800 EPlOPUG00000004754 EPlOPUG00000001430 OPUNC02G34500 OPUNC03G34980 OPUNC10G05690 OPUNC11G01010 OPUNC10G07710 OPUNC11G03500 OPUNC07G08610 OPUNC05G05120 OPUNC07G21240 EPlOPUG00000002437 EPlOPUG00000000126 OPUNC06G03140
OPUNC09G01730 OPUNC07G00070 EPlOPUG00000001279 OPUNC03G23950 OPUNC01G12830 OPUNC03G17640 OPUNC08G06430 OPUNC01G17710 OPUNC05G13250 EPlOPUG00000001327 EPlOPUG00000004770 OPUNC11G18390 OPUNC06G15820 OPUNC07G08830 OPUNC02G05070 OPUNC08G03960 EPlOPUG00000004284 OPUNC03G09820 OPUNC09G18370 OPUNC02G21490 OPUNC11G18760 EPlOPUG00000002239 OPUNC09G08740 OPUNC06G21390 OPUNC02G14300
OPUNC07G11790 EPlOPUG00000000994 EPlOPUG00000003690 OPUNC06G06080 OPUNC03G35520 OPUNC06G15570 EPlOPUG00000001893 OPUNC05G00410 EPlOPUG00000004158 OPUNC11G15080 OPUNC12G15950 EPlOPUG00000003564 OPUNC03G34630 OPUNC01G04000 OPUNC07G00110 OPUNC04G09020 OPUNC03G21710 OPUNC03G19700 OPUNC09G07290 EPlOPUG00000003412 OPUNC05G19670 OPUNC01G20960 OPUNC04G19170 EPlOPUG00000002792 EPlOPUG00000002989
OPUNC01G42090 OPUNC05G14020 OPUNC12G12600 EPlOPUG00000000794 OPUNC02G14620 OPUNC03G25910 EPlOPUG00000004530 EPlOPUG00000000292 OPUNC07G14990 OPUNC02G32010 EPlOPUG00000000773 OPUNC01G14640 OPUNC12G17740 OPUNC06G22520 OPUNC01G36200 OPUNC11G13130 EPlOPUG00000003232 OPUNC07G05030 OPUNC10G01650 OPUNC03G38840 OPUNC01G16720 EPlOPUG00000002335 OPUNC09G00920 OPUNC06G11380 EPlOPUG00000001668
OPUNC03G30900 EPlOPUG00000005112 EPlOPUG00000003019 OPUNC04G09090 OPUNC03G26330 EPlOPUG00000004248 OPUNC01G35170 EPlOPUG00000001198 EPlOPUG00000000847 OPUNC04G10600 OPUNC11G04600 OPUNC02G11470 OPUNC11G06580 OPUNC12G16970 EPlOPUG00000000693 OPUNC06G06220 OPUNC07G08380 OPUNC01G07260 OPUNC01G17720 OPUNC04G07960 EPlOPUG00000004056 OPUNC04G20670 OPUNC01G18350 OPUNC05G23580 OPUNC03G00650
OPUNC02G21340 OPUNC06G13820 OPUNC07G14880 OPUNC07G25830 OPUNC01G39440 OPUNC12G13680 OPUNC01G16680 OPUNC09G02200 OPUNC04G03540 EPlOPUG00000002981 OPUNC10G01910 OPUNC12G05310 OPUNC10G00080 OPUNC05G06830 OPUNC09G16630 EPlOPUG00000004251 OPUNC08G01160 OPUNC05G05910 OPUNC03G27780 EPlOPUG00000000909 OPUNC04G21660 OPUNC01G16910 OPUNC05G20950 EPlOPUG00000000978 EPlOPUG00000002709
OPUNC03G15460 OPUNC03G21830 OPUNC01G03270 OPUNC05G06480 OPUNC03G12380 OPUNC06G12590 EPlOPUG00000003445 OPUNC10G14060 OPUNC01G16330 EPlOPUG00000003025 EPlOPUG00000000472 OPUNC05G03900 EPlOPUG00000000789 OPUNC03G33890 EPlOPUG00000003689 OPUNC04G13770 OPUNC07G11950 OPUNC09G04470 OPUNC11G13480 OPUNC05G22110 OPUNC11G19130 OPUNC02G17970 OPUNC04G25760 EPlOPUG00000000517 OPUNC02G00520
OPUNC03G18810 OPUNC09G07940 OPUNC05G22460 OPUNC02G29350 OPUNC07G10230 EPlOPUG00000001183 EPlOPUG00000002227 OPUNC03G26280 OPUNC04G13620 OPUNC02G03030 OPUNC09G12580 EPlOPUG00000003746 OPUNC08G14440 OPUNC01G19150 OPUNC02G29660 EPlOPUG00000002647 OPUNC09G03600 EPlOPUG00000001340 OPUNC03G18910 OPUNC02G30970 OPUNC11G18160 EPlOPUG00000001300 OPUNC06G00630 OPUNC07G05660 OPUNC05G00880
OPUNC08G02940 OPUNC08G11050 OPUNC11G17890 OPUNC08G08200 EPlOPUG00000004088 OPUNC12G14460 OPUNC03G33750 EPlOPUG00000000500 OPUNC06G02140 OPUNC08G01120 OPUNC01G08270 OPUNC04G01180 OPUNC06G14610 OPUNC05G16170 OPUNC10G04490 OPUNC08G07320 OPUNC05G15460 OPUNC09G13920 EPlOPUG00000000950 OPUNC04G05360 OPUNC08G12460 OPUNC04G19510 OPUNC07G13990 OPUNC05G09360 OPUNC04G08100
OPUNC05G17640 OPUNC01G25690 OPUNC03G37410 OPUNC06G12130 OPUNC10G11520 EPlOPUG00000004072 EPlOPUG00000001284 OPUNC05G13860 OPUNC06G01040 EPlOPUG00000001610 OPUNC04G27130 OPUNC01G44260 OPUNC03G06520 OPUNC06G04370 OPUNC03G02830 OPUNC02G06590 OPUNC10G08280 OPUNC08G15880 OPUNC07G00880 OPUNC02G34380 OPUNC08G18990 OPUNC04G16750 OPUNC01G07760 OPUNC03G34680 OPUNC11G16370
OPUNC04G23730 OPUNC08G05320 EPlOPUG00000000630 OPUNC03G37300 OPUNC02G16670 EPlOPUG00000004885 OPUNC05G21330 OPUNC03G16600 OPUNC01G36960 EPlOPUG00000000827 OPUNC02G01390 OPUNC08G18730 OPUNC08G13800 OPUNC07G09370 OPUNC11G07620 OPUNC11G15750 OPUNC04G18850 OPUNC06G24240 OPUNC01G20970 OPUNC03G19410 EPlOPUG00000001161 OPUNC07G11570 OPUNC01G13570 OPUNC04G26650 OPUNC11G06260
OPUNC08G17390 OPUNC02G22450 EPlOPUG00000002855 EPlOPUG00000001538 OPUNC03G26920 OPUNC01G42590 OPUNC03G04100 OPUNC01G12720 OPUNC04G23740 OPUNC04G08440 OPUNC02G21260 OPUNC06G25100 OPUNC07G00680 OPUNC01G30250 OPUNC10G01450 OPUNC10G17690 OPUNC05G21440 OPUNC03G23030 OPUNC06G00770 OPUNC10G06190 OPUNC02G11490 OPUNC11G00480 OPUNC09G13790 OPUNC09G17810 EPlOPUG00000003183
OPUNC10G04390 EPlOPUG00000003924 OPUNC06G12240 OPUNC11G14350 OPUNC01G37080 OPUNC12G16430 EPlOPUG00000003181 OPUNC09G05250 OPUNC07G19750 OPUNC01G14180 OPUNC08G10900 OPUNC05G05440 EPlOPUG00000001342 OPUNC03G35390 OPUNC06G14270 OPUNC05G16540 OPUNC01G14130 OPUNC03G35770 OPUNC07G16240 OPUNC05G07810 EPlOPUG00000004260 EPlOPUG00000004943 LIP1 OPUNC11G03380 OPUNC09G07540
OPUNC02G04020 EPlOPUG00000004252 OPUNC03G37980 OPUNC01G14850 OPUNC01G31620 OPUNC03G19560 OPUNC09G01660 OPUNC10G02820 OPUNC05G23400 OPUNC10G05650 EPlOPUG00000003321 OPUNC01G28130 EPlOPUG00000000316 OPUNC09G10780 OPUNC05G06650 OPUNC02G29420 OPUNC12G11980 OPUNC02G07190 OPUNC07G17300 EPlOPUG00000001636 OPUNC05G09550 OPUNC06G01740 OPUNC05G18030 OPUNC02G33240 OPUNC03G03220
OPUNC09G11290 OPUNC10G10470 OPUNC04G23980 OPUNC02G33770 OPUNC03G02780 OPUNC12G16660 EPlOPUG00000000573 OPUNC01G07480 OPUNC10G00430 OPUNC03G10280 OPUNC03G23150 OPUNC08G05770 OPUNC08G17950 OPUNC12G04080 OPUNC01G33780 OPUNC12G17960 OPUNC07G25510 OPUNC05G10110 OPUNC06G13790 EPlOPUG00000002427 OPUNC04G06880 OPUNC02G14900 EPlOPUG00000002084 OPUNC03G07690 OPUNC12G18320
OPUNC03G01240 OPUNC02G26240 OPUNC08G05680 OPUNC03G12320 OPUNC11G11500 OPUNC05G17810 OPUNC02G10700 OPUNC02G29230 EPlOPUG00000000524 OPUNC02G08000 OPUNC02G35710 EPlOPUG00000000473 OPUNC04G20890 OPUNC05G02650 OPUNC02G26680 OPUNC06G07780 OPUNC07G01110 OPUNC02G02560 OPUNC03G16750 OPUNC01G38270 OPUNC10G09040 OPUNC04G08710 OPUNC02G13910 OPUNC05G00810 OPUNC03G08550
OPUNC07G20930 OPUNC12G00640 OPUNC01G06040 OPUNC08G19080 OPUNC03G03340 OPUNC01G11840 OPUNC03G27960 OPUNC06G05220 OPUNC04G27450 OPUNC09G09210 OPUNC09G14880 OPUNC05G11320 OPUNC05G07510 OPUNC07G04830 OPUNC07G01350 OPUNC03G16850 OPUNC02G29380 OPUNC07G16200 OPUNC03G18760 EPlOPUG00000004084 EPlOPUG00000002228 OPUNC06G09350 EPlOPUG00000002870 OPUNC11G10630 OPUNC01G19870
OPUNC07G23860 EPlOPUG00000002515 OPUNC01G32860 OPUNC06G24980 OPUNC07G25760 EPlOPUG00000000691 EPlOPUG00000002693 OPUNC12G09540 EPlOPUG00000003114 OPUNC06G16820 OPUNC08G00110 OPUNC03G01360 OPUNC02G23320 EPlOPUG00000002383 OPUNC03G15400 EPlOPUG00000005105 EPlOPUG00000004979 OPUNC05G06780 EPlOPUG00000002875 EPlOPUG00000001353 OPUNC08G11640 OPUNC02G15430 OPUNC09G07010 OPUNC03G00950 OPUNC01G41910
OPUNC06G08490 OPUNC12G17070 RBCS OPUNC01G44050 OPUNC04G18310 OPUNC03G10370 OPUNC01G23800 OPUNC02G11910 OPUNC09G09490 EPlOPUG00000004253 OPUNC04G00900 EPlOPUG00000000570 OPUNC01G26560 OPUNC05G11960 OPUNC06G13180 OPUNC06G21530 OPUNC05G15110 OPUNC10G16090 OPUNC07G18780 EPlOPUG00000001341 OPUNC10G08700 OPUNC02G14440 OPUNC08G18570 OPUNC05G05050 OPUNC03G23220
OPUNC02G16340 EPlOPUG00000001711 EPlOPUG00000004594 OPUNC06G12830 EPlOPUG00000000460 OPUNC09G05400 OPUNC12G07620 EPlOPUG00000002539 OPUNC10G08240 OPUNC04G04430 OPUNC10G09850 OPUNC04G21980 OPUNC05G22750 EPlOPUG00000002760 OPUNC06G21450 OPUNC06G21570 EPlOPUG00000003539 EPlOPUG00000004899 OPUNC01G28950 OPUNC08G01410 OPUNC03G28880 OPUNC01G07100 OPUNC09G17010 OPUNC01G34600 EPlOPUG00000000689
OPUNC09G14220 OPUNC04G14900 OPUNC07G13450 OPUNC09G07790 OPUNC01G14170 EPlOPUG00000001282 OPUNC08G16280 OPUNC06G23680 OPUNC03G09580 OPUNC04G25670 OPUNC11G12640 EPlOPUG00000002567 EPlOPUG00000003017 OPUNC12G00510 OPUNC11G05150 OPUNC01G29230 OPUNC09G12880 OPUNC04G16000 OPUNC09G09110 OPUNC03G01000 OPUNC12G18510 OPUNC06G14990 OPUNC06G12770 OPUNC06G15970 OPUNC12G16420
OPUNC07G05970 OPUNC07G13760 OPUNC04G15640 OPUNC03G10990 OPUNC09G03360 OPUNC05G03360 OPUNC12G05930 OPUNC01G15310 OPUNC02G02130 OPUNC03G37910 OPUNC06G10970 OPUNC04G26960 OPUNC04G27240 OPUNC12G16490 OPUNC05G02320 OPUNC11G04160 OPUNC10G05570 OPUNC11G06750 OPUNC02G17340 OPUNC07G12610 OPUNC09G10830 OPUNC04G10230 OPUNC09G11450 OPUNC09G01840 EPlOPUG00000003538
OPUNC03G01640 OPUNC03G38250 OPUNC07G25150 OPUNC02G00250 OPUNC01G24030 OPUNC12G13090 OPUNC11G01710 OPUNC08G04410 OPUNC05G13180 OPUNC01G00900 OPUNC02G18580 OPUNC04G24550 OPUNC04G16980 OPUNC10G15030 OPUNC11G00540 EPlOPUG00000005072 OPUNC05G08300 OPUNC10G00920 OPUNC05G16280 OPUNC01G31510 EPlOPUG00000003678 OPUNC02G25050 OPUNC01G15000 OPUNC06G13500 OPUNC10G00070
OPUNC04G11620 EPlOPUG00000004852 OPUNC03G01030 OPUNC11G12660 OPUNC02G00450 OPUNC05G12450 EPlOPUG00000002627 OPUNC10G06740 OPUNC06G09790 OPUNC08G14810 OPUNC04G22580 OPUNC05G10280 OPUNC07G18770 OPUNC02G13940 OPUNC12G18370 EPlOPUG00000004212 OPUNC03G36520 OPUNC03G21890 OPUNC07G21790 OPUNC04G00550 EPlOPUG00000001593 OPUNC11G11340 OPUNC05G11080 EPlOPUG00000001994 OPUNC04G05290
OPUNC06G04190 EPlOPUG00000000861 OPUNC01G02590 OPUNC09G11320 OPUNC11G15720 EPlOPUG00000000849 OPUNC01G02370 OPUNC09G16980 OPUNC11G17060 OPUNC11G13000 EPlOPUG00000004330 OPUNC07G15590 OPUNC09G17530 OPUNC12G06120 OPUNC01G06160 OPUNC06G25410 OPUNC02G13420 OPUNC07G23190 OPUNC11G09960 OPUNC02G29780 OPUNC02G21510 OPUNC09G00640 OPUNC05G07210 OPUNC08G05200 EPlOPUG00000000578
OPUNC11G19580 OPUNC01G22670 OPUNC03G14380 OPUNC11G11360 OPUNC01G05410 EPlOPUG00000001483 OPUNC05G17300 OPUNC02G16680 OPUNC06G00700 OPUNC09G17160 OPUNC08G20180 OPUNC02G20720 EPlOPUG00000004283 OPUNC11G02890 OPUNC11G11140 OPUNC02G13220 OPUNC12G15180 EPlOPUG00000004813 OPUNC01G14490 OPUNC03G33250 EPlOPUG00000005071 OPUNC08G06160 OPUNC10G08560 EPlOPUG00000001264 OPUNC03G17400
EPlOPUG00000001155 EPlOPUG00000004391 OPUNC05G23150 OPUNC01G01100 OPUNC02G07230 EPlOPUG00000002195 OPUNC08G17170 OPUNC10G07780 OPUNC11G15100 OPUNC08G18150 OPUNC02G05590 OPUNC11G09440 OPUNC01G38560 EPlOPUG00000000073 OPUNC07G15870 OPUNC10G01400 OPUNC10G02540 OPUNC08G13470 OPUNC09G04200 OPUNC08G19830 OPUNC11G04760 OPUNC02G04850 OPUNC03G36510 EPlOPUG00000003635 OPUNC02G17920
OPUNC09G03550 OPUNC06G21250 EPlOPUG00000005041 OPUNC02G34420 OPUNC09G11970 OPUNC09G07110 OPUNC10G06410 OPUNC03G18930 OPUNC04G09250 OPUNC05G07530 OPUNC01G19980 OPUNC05G12580 EPlOPUG00000003756 OPUNC08G21610 OPUNC01G42150 OPUNC07G16680 OPUNC03G29800 EPlOPUG00000005169 EPlOPUG00000000353 OPUNC06G19620 OPUNC02G05240 OPUNC06G10360 OPUNC01G00940 OPUNC02G09450 OPUNC12G16790
EPlOPUG00000001194 OPUNC06G18740 OPUNC09G14320 EPlOPUG00000002300 OPUNC06G21090 OPUNC11G12810 OPUNC11G09120 OPUNC01G16700 OPUNC10G17430 OPUNC01G41590 EPlOPUG00000004731 OPUNC08G07770 OPUNC04G24060 OPUNC06G25540 OPUNC12G05050 OPUNC01G08120 OPUNC06G01340 OPUNC05G03590 OPUNC03G25140 OPUNC12G15240 EPlOPUG00000004111 EPlOPUG00000001028 OPUNC12G13900 OPUNC07G15440 OPUNC11G12920
OPUNC06G05680 OPUNC12G11740 OPUNC11G11740 OPUNC07G01600 OPUNC08G14590 OPUNC07G01560 OPUNC12G16950 EPlOPUG00000004243 OPUNC06G20890 OPUNC03G30690 OPUNC08G11120 EPlOPUG00000001891 OPUNC08G00750 OPUNC09G15030 OPUNC09G12300 OPUNC12G09570 OPUNC07G14030 OPUNC04G20810 OPUNC01G32960 OPUNC12G17520 EPlOPUG00000000405 OPUNC10G16010 OPUNC01G04110 EPlOPUG00000000736 OPUNC08G11340
OPUNC02G19210 OPUNC07G11340 OPUNC08G21660 EPlOPUG00000001611 OPUNC02G23800 OPUNC11G06640 EPlOPUG00000004674 OPUNC07G13700 OPUNC09G18600 OPUNC07G01240 OPUNC07G24500 OPUNC01G05630 OPUNC09G06610 OPUNC08G07220 OPUNC05G03210 OPUNC04G20880 OPUNC10G00870 OPUNC03G24290 OPUNC11G19870 OPUNC10G10790 OPUNC02G27420 OPUNC09G16000 PU11 OPUNC08G13530 OPUNC07G15890
OPUNC01G44040 OPUNC07G12540 OPUNC06G23230 OPUNC04G04190 OPUNC06G22160 OPUNC10G06530 EPlOPUG00000001362 OPUNC09G00030 OPUNC03G01430 OPUNC01G27680 OPUNC07G16540 OPUNC09G02590 OPUNC09G04820 OPUNC08G17940 OPUNC05G12220 OPUNC10G10490 OPUNC08G03220 OPUNC01G20550 OPUNC07G10010 OPUNC02G27760 EPlOPUG00000000788 EPlOPUG00000004037 OPUNC06G07450 OPUNC06G22850 EPlOPUG00000004085
OPUNC01G26590 OPUNC11G13840 OPUNC10G01140 EPlOPUG00000001106 EPlOPUG00000000552 OPUNC10G10160 OPUNC01G40850 OPUNC11G01830 OPUNC04G28520 OPUNC10G02250 OPUNC07G06490 EPlOPUG00000001110 OPUNC05G20550 OPUNC11G11960 OPUNC11G17290 OPUNC03G09500 OPUNC01G14450 OPUNC07G12810 OPUNC12G00080 OPUNC03G35760 OPUNC04G02630 OPUNC01G37640 OPUNC03G19980 OPUNC02G14110 OPUNC07G23040
OPUNC03G03010 OPUNC02G14870 OPUNC10G14120 OPUNC09G02510 OPUNC12G01730 OPUNC03G28260 OPUNC08G03940 EPlOPUG00000001511 EPlOPUG00000002540 OPUNC12G07940 OPUNC11G08580 OPUNC02G10520 OPUNC08G02700 EPlOPUG00000003971 OPUNC09G07500 OPUNC02G30640 EPlOPUG00000000993 OPUNC12G00850 EPlOPUG00000004777 EPlOPUG00000000991 OPUNC12G07970 OPUNC04G19500 OPUNC06G05740 OPUNC03G31840 EPlOPUG00000004041
OPUNC01G16250 OPUNC09G03090 OPUNC05G11180 OPUNC02G23350 OPUNC02G27660 OPUNC01G42540 OPUNC03G02710 EPlOPUG00000001420 OPUNC04G07440 OPUNC06G21290 OPUNC02G22690 OPUNC02G13760 OPUNC01G28490 EPlOPUG00000000328 OPUNC05G03640 OPUNC02G32670 OPUNC04G00050 OPUNC02G19530 OPUNC03G37720 OPUNC06G24230 OPUNC10G03990 OPUNC07G01420 OPUNC08G01810 OPUNC12G11970 OPUNC06G16940
EPlOPUG00000001006 OPUNC11G08010 EPlOPUG00000004326 OPUNC02G25580 OPUNC02G23330 OPUNC09G12450 OPUNC02G01490 OPUNC04G19920 OPUNC04G17890 OPUNC10G00390 OPUNC07G15860 EPlOPUG00000004776 OPUNC08G04250 OPUNC07G25500 OPUNC01G27210 OPUNC08G02450 OPUNC06G19160

Regulon: OPUNC04G19640 targets
